Upstream protein: Ppef1
Organism: Rattus norvegicus (translated from human by orthology)
Modification: phosphorylation
Evidence: text mining, prediction, high-throughput screens or automatic expansion of pathway diagrams; not curated as such by hand; the effect may be indirect

Proteins and sites reported downstream:
Rho: Ser334 [Reactome]; Ser338 [Reactome]; Ser343 [Reactome]